MapMan bin: Protein modification > glycosylation > N-linked glycosylation > dolichol-phosphate-linked oligosaccharide precursor assembly > alpha-1,2 glucosyltransferase (ALG10)
Species: Petunia axillaris
Database: MapMan bin assignment (PLAZA 5.0)
Identifier: 18.1.1.4.11
Parent bin: Protein modification > glycosylation > N-linked glycosylation > dolichol-phosphate-linked oligosaccharide precursor assembly

Genes assigned to this bin (1):
- Peaxi162Scf00165g01322
